Pathway: Exopolysaccharide biosynthesis - Candidatus Moranella endobia PCIT
KEGG pathway men00543
Organism: Candidatus Moranella endobia PCIT (Prokaryotes > Bacteria > Enterobacteria > Moranella)
Genes are placed on KEGG's reference pathway by orthology. The organism may not use every step.
Only part of this genome's gene assignments is listed here.
Class: Metabolism > Glycan biosynthesis and metabolism

[Genes]
* cysE (MEPCIT_276): serine O-acetyltransferase [K00640; EC 2.3.1.30]
